Organism: Mycolicibacterium chubuense. Proteins placed by automatic annotation (unreviewed entries).

Member: ribonucleoside-diphosphate reductase (EC 1.17.4.1). Genes: nrdE (MCHUDSM44219_00375, A0A0J6ZIM0), nrdF2 (MCHUDSM44219_00385, A0A0J6ZIM8)
  a 2'-deoxyribonucleoside 5'-diphosphate + [thioredoxin]-disulfide + H2O = a ribonucleoside 5'-diphosphate + [thioredoxin]-dithiol [RHEA:23252]

Pathway: DNA replication (genetic information processing) in Mycolicibacterium chubuense.
